A KEGG organism pathway
Organism: Capsicum annuum (peppers) (Eukaryotes > Plants > Eudicots > Nightshade family)
The steps and any description are KEGG's general ones. This genome's genes are matched to them by orthology.

Reaction sequence 1:
(1) Pyruvate => (S)-2-Acetolactate. (S)-2-Acetolactate + CO2 <=> 2 Pyruvate (R00226, EC 2.2.1.6). Catalysed by acetolactate synthase I/II/III large subunit: 107873020, 107853330; acetolactate synthase I/III small subunit: 107863691, 107850416.
(2) (S)-2-Acetolactate <=> 3-Hydroxy-3-methyl-2-oxobutanoic acid (R05071, EC 1.1.1.86). Catalysed by ketol-acid reductoisomerase: 107856177.
(3) 3-Hydroxy-3-methyl-2-oxobutanoic acid <=> (R)-2,3-Dihydroxy-3-methylbutanoate. (R)-2,3-Dihydroxy-3-methylbutanoate + NADP+ <=> 3-Hydroxy-3-methyl-2-oxobutanoic acid + NADPH + H+ (R04440, EC 1.1.1.86). Catalysed by ketol-acid reductoisomerase: 107856177.
Alternative to steps 2-3: (S)-2-Acetolactate => (R)-2,3-Dihydroxy-3-methylbutanoate. (R)-2,3-Dihydroxy-3-methylbutanoate + NADP+ <=> (S)-2-Acetolactate + NADPH + H+ (R04439, EC 1.1.1.86). Catalysed by ketol-acid reductoisomerase: 107856177.
(4) (R)-2,3-Dihydroxy-3-methylbutanoate => 3-Methyl-2-oxobutanoic acid. (R)-2,3-Dihydroxy-3-methylbutanoate <=> 3-Methyl-2-oxobutanoic acid + H2O (R04441, EC 4.2.1.9). Catalysed by dihydroxy-acid dehydratase: 107871259, 107850527.
(5) 3-Methyl-2-oxobutanoic acid => L-Valine. L-Valine + 2-Oxoglutarate <=> 3-Methyl-2-oxobutanoic acid + L-Glutamate (R01214, EC 2.6.1.42). Catalysed by branched-chain amino acid aminotransferase: 107860159, 107867296, 107851037.
(6) New starting compound: 2-Oxobutanoate => (S)-2-Aceto-2-hydroxybutanoate. Pyruvate + 2-Oxobutanoate <=> (S)-2-Aceto-2-hydroxybutanoate + CO2 (R08648, EC 2.2.1.6). Catalysed by acetolactate synthase I/II/III large subunit: 107873020, 107853330; acetolactate synthase I/III small subunit: 107863691, 107850416.
(7) (S)-2-Aceto-2-hydroxybutanoate <=> (R)-3-Hydroxy-3-methyl-2-oxopentanoate (R05069, EC 1.1.1.86). Catalysed by ketol-acid reductoisomerase: 107856177.
(8) (R)-3-Hydroxy-3-methyl-2-oxopentanoate <=> (R)-2,3-Dihydroxy-3-methylpentanoate. (R)-2,3-Dihydroxy-3-methylpentanoate + NADP+ <=> (R)-3-Hydroxy-3-methyl-2-oxopentanoate + NADPH + H+ (R05068, EC 1.1.1.86). Catalysed by ketol-acid reductoisomerase: 107856177.
(9) (R)-2,3-Dihydroxy-3-methylpentanoate => (S)-3-Methyl-2-oxopentanoic acid. (R)-2,3-Dihydroxy-3-methylpentanoate <=> (S)-3-Methyl-2-oxopentanoic acid + H2O (R05070, EC 4.2.1.9). Catalysed by dihydroxy-acid dehydratase: 107871259, 107850527.
(10) (S)-3-Methyl-2-oxopentanoic acid => L-Isoleucine. L-Isoleucine + 2-Oxoglutarate <=> (S)-3-Methyl-2-oxopentanoic acid + L-Glutamate (R02199, EC 2.6.1.42). Catalysed by branched-chain amino acid aminotransferase: 107860159, 107867296, 107851037.

Reaction sequence 2:
(1) 3-Methyl-2-oxobutanoic acid + Acetyl-CoA => alpha-Isopropylmalate. alpha-Isopropylmalate + CoA <=> Acetyl-CoA + 3-Methyl-2-oxobutanoic acid + H2O (R01213, EC 2.3.3.13). Catalysed by 2-isopropylmalate synthase: 107851945, 107873175.
(2) alpha-Isopropylmalate <=> (2R,3S)-3-Isopropylmalate. alpha-Isopropylmalate <=> 2-Isopropylmaleate + H2O (R03968, EC 4.2.1.33). Catalysed by 3-isopropylmalate/(R)-2-methylmalate dehydratase large subunit: 107864577, 107868440, 124893901; 3-isopropylmalate/(R)-2-methylmalate dehydratase small subunit: 107872937. Then: (2R,3S)-3-Isopropylmalate <=> 2-Isopropylmaleate + H2O (R04001, EC 4.2.1.33). Catalysed by 3-isopropylmalate/(R)-2-methylmalate dehydratase large subunit: 107864577, 107868440, 124893901; 3-isopropylmalate/(R)-2-methylmalate dehydratase small subunit: 107872937.
(3) (2R,3S)-3-Isopropylmalate => 4-Methyl-2-oxopentanoate. (2R,3S)-3-Isopropylmalate + NAD+ <=> (2S)-2-Isopropyl-3-oxosuccinate + NADH + H+ (R04426, EC 1.1.1.85). Catalysed by 3-isopropylmalate dehydrogenase: 107856744. Then: 4-Methyl-2-oxopentanoate + CO2 <=> (2S)-2-Isopropyl-3-oxosuccinate (R01652). Non-enzymatic.

Reaction sequence 3 (genes listed for only part of it):
(1) Pyruvate => (R)-2-Methylmalate. Reaction R07399. No gene is listed for this step.
(2) (R)-2-Methylmalate => 2-Methylmaleate. (R)-2-Methylmalate <=> 2-Methylmaleate + H2O (R03896, EC 4.2.1.35). Catalysed by 3-isopropylmalate/(R)-2-methylmalate dehydratase large subunit: 107864577, 107868440, 124893901; 3-isopropylmalate/(R)-2-methylmalate dehydratase small subunit: 107872937.
(3) 2-Methylmaleate => D-erythro-3-Methylmalate. 2-Methylmaleate + H2O <=> D-erythro-3-Methylmalate (R03898, EC 4.2.1.35). Catalysed by 3-isopropylmalate/(R)-2-methylmalate dehydratase large subunit: 107864577, 107868440, 124893901; 3-isopropylmalate/(R)-2-methylmalate dehydratase small subunit: 107872937.
(4) D-erythro-3-Methylmalate => 2-Oxobutanoate. 2-Oxobutanoate + CO2 + NADH + H+ <=> D-erythro-3-Methylmalate + NAD+ (R00994, EC 1.1.1.85). Catalysed by 3-isopropylmalate dehydrogenase: 107856744.

Further reactions:
L-Threonine => 2-Oxobutanoate. L-Threonine <=> 2-Oxobutanoate + Ammonia (R00996, EC 4.3.1.19). Catalysed by threonine dehydratase: 107841728, 107843606, 107843646.
L-Leucine <=> 4-Methyl-2-oxopentanoate. L-Leucine + 2-Oxoglutarate <=> 4-Methyl-2-oxopentanoate + L-Glutamate (R01090, EC 2.6.1.42). Catalysed by branched-chain amino acid aminotransferase: 107860159, 107867296, 107851037.

The pathway described above: Valine, leucine and isoleucine biosynthesis - Capsicum annuum (peppers)
KEGG pathway cann00290
Class: Metabolism > Amino acid metabolism

Modules complete in this genome:
Valine/isoleucine biosynthesis, pyruvate => valine / 2-oxobutanoate => isoleucine (M00019)
Isoleucine biosynthesis, threonine => 2-oxobutanoate => isoleucine (M00570)
Leucine biosynthesis, 2-oxoisovalerate => 2-oxoisocaproate (M00432)
